RNA biosynthesis > DNA-dependent RNA polymerase (Pol) complexes > Pol I-V shared regulatory components > subunit 8
Vanilla planifolia, MapMan bin assignment (PLAZA 5.0)

Identifier: 15.1.6.6
Parent bin: RNA biosynthesis > DNA-dependent RNA polymerase (Pol) complexes > Pol I-V shared regulatory components

Genes assigned to this bin (1):
- HPP92_012795
